Organism: Rattus norvegicus (translated from human by orthology)

Regulation collected from pathway and interaction resources:
- A6KPM3 induces transcription of [this gene product] [SIGNOR; PMID 33115953]
- Tcf15 induces transcription of [this gene product] [GOA; PMID 18361414]
- Tcf3 induces transcription of [this gene product] [GOA; PMID 18361414]

Target: A6HS99
Identifier: A6HS99